Protein translocation > endoplasmic reticulum > Sec co-translocation system > Signal Recognition Particle (SRP) complex > component *(SRP68)
Solanum tuberosum, MapMan bin assignment (Mercator4 v7, UniTato)

Identifier: 23.3.1.1.6
Parent bin: Protein translocation > endoplasmic reticulum > Sec co-translocation system > Signal Recognition Particle (SRP) complex

Genes assigned to this bin (2):
- Soltu.DM.03G014000
- Soltu.DM.02G006650
